Organism: Homo sapiens
Evidence: text mining, prediction, high-throughput screens or automatic expansion of pathway diagrams; not curated as such by hand

Text-mined or predicted regulation:
- Transcription factors without a cited paper, each regulates transcription of [this gene product]: CTCF, EGR1, FOS [PAZAR, DoRothEA confidence D]

Intercellular roles and location: intracellular

Target: ZSWIM9
Identifier: Q86XI8
Protein name: Uncharacterized protein ZSWIM9